Pentose phosphate pathway in Weissella bombi

Class: Carbohydrate degradation. Proteins placed by automatic annotation (unreviewed entries).

Sub-pathway: D-ribose 5-phosphate from D-ribulose 5-phosphate (non-oxidative stage)
Step 1 of 1: ribose-5-phosphate isomerase (EC 5.3.1.6). Genes: rpiA (GA0061074_102175, A0A1C3ZSL6), rpiA (GA0061074_10560, A0A1C4AFS4)
  aldehydo-D-ribose 5-phosphate = D-ribulose 5-phosphate [RHEA:14657]

Sub-pathway: D-ribulose 5-phosphate from D-glucose 6-phosphate (oxidative stage)
Step 1 of 3: glucose-6-phosphate dehydrogenase (NADP(+)) (EC 1.1.1.49); glucose-6-phosphate dehydrogenase [NAD(P)(+)] (EC 1.1.1.363). Genes: zwf (GA0061074_11012, A0A1C4BC60)
  D-glucose 6-phosphate + NADP(+) = 6-phospho-D-glucono-1,5-lactone + NADPH + H(+) [RHEA:15841]
Step 3 of 3: phosphogluconate dehydrogenase (NADP(+)-dependent, decarboxylating) (EC 1.1.1.44). Genes: GA0061074_11019 (A0A1C4BCB5)
  6-phospho-D-gluconate + NADP(+) = D-ribulose 5-phosphate + CO2 + NADPH [RHEA:10116]
